D-tagatose 6-phosphate degradation in Candidatus Chloroploca asiatica

Class: Carbohydrate metabolism. Proteins placed by automatic annotation (unreviewed entries).

Sub-pathway: D-glyceraldehyde 3-phosphate and glycerone phosphate from D-tagatose 6-phosphate
Step 2 of 2: tagatose-bisphosphate aldolase (EC 4.1.2.40). Genes: A9Q02_10985 (A0A2H3L5F3)
  D-tagatofuranose 1,6-bisphosphate = D-glyceraldehyde 3-phosphate + dihydroxyacetone phosphate [RHEA:22948]
